A KEGG organism pathway
Organism: Neogale vison (American mink) (Eukaryotes > Animals > Mammals > Carnivora)
Genes are placed on KEGG's reference pathway by orthology. The organism may not use every step.

## Interactions and regulation (reference wiring, genes placed by orthology)
Key: -> activation, -| inhibition, => induced expression, =| repressed expression, --- binding, -+- dissociation, ..> indirect effect, -/- lost interaction, ... state change.
the complex of KLRD1 + 122890900 [KLRC1] group (122890900 [KLRC1], 122890901 [KLRC1], 122890902 [KLRC1], 122891140 [KLRC1], 122891446 [KLRC1], 122891588 [KLRC1], 122891987 [KLRC1], 122892109 [KLRC1]) -> PTPN6; PTPN11
PTPN11 -| VAV3/VAV1/VAV2; LCP2; LAT/LAT2 (dephosphorylation)
LCP2 -> GRB2
GRB2 -> SOS2/SOS1
SOS2/SOS1 -> HRAS group (HRAS, KRAS, NRAS, 122899136 [NRAS])
HRAS group -> BRAF/RAF1/ARAF
BRAF/RAF1/ARAF -> MAP2K1/MAP2K2 (phosphorylation)
MAP2K1/MAP2K2 -> MAPK3/MAPK1 (phosphorylation)
MAPK3/MAPK1 ..> TNF; CSF2; IFNG
IFNG -> IFNGR1/IFNGR2; IFNAR1 group (IFNAR1, IFNAR2, IFNGR1, IFNGR2)
IFNGR1/IFNGR2 ..> FAS
IFNAR1 group ..> TNFSF10
TNFSF10 -> 122913256 [TNFRSF10A_B]
VAV3/VAV1/VAV2 -> RAC1/RAC2/RAC3
RAC1/RAC2/RAC3 -> PAK1
PAK1 -> MAP2K1/MAP2K2 (phosphorylation)
LAT/LAT2 -> GRB2
PTPN6 -| VAV3/VAV1/VAV2; LCP2; LAT/LAT2 (dephosphorylation)
ICAM1/ICAM2 -> the complex of 122895632 [ITGAL]/122895665 [ITGAL] + ITGB2
ICAM1/ICAM2 -> the complex of ITGB2 + 122895632 [ITGAL]/122895665 [ITGAL]
the complex of ITGB2 + 122895632 [ITGAL]/122895665 [ITGAL] -> PTK2B; VAV3/VAV1/VAV2
PTK2B -> RAC1/RAC2/RAC3
LCK -> TYROBP (phosphorylation)
TYROBP -> 122915688 [ZAP70]; SYK
TYROBP --- KLRD1; NCR2
SYK -> PIK3CD group (PIK3CD, PIK3CA, PIK3CB, PIK3R3, PIK3R2, PIK3R1); SHC2/SHC3/SHC4
SYK -> LCP2; LAT/LAT2; LAT (phosphorylation)
SHC2/SHC3/SHC4 -> GRB2
PIK3CD group -> RAC1/RAC2/RAC3
LAT -> GRB2; PLCG1/PLCG2
122915688 [ZAP70] -> PIK3CD group; SHC2/SHC3/SHC4
122915688 [ZAP70] -> LCP2; LAT/LAT2; LAT (phosphorylation)
SH3BP2 --- VAV3/VAV1/VAV2; PLCG1/PLCG2
PLCG1/PLCG2 -> VAV3/VAV1/VAV2
FYN -> TYROBP; FCER1G; CD247 (phosphorylation)
CD247 -> 122915688 [ZAP70]; SYK
CD247 --- 122912199 [NCR1]; 122918083 [FCGR3]/122918084 [FCGR3]; NCR3
FCER1G -> 122915688 [ZAP70]; SYK
FCER1G --- 122912199 [NCR1]; 122918083 [FCGR3]/122918084 [FCGR3]; NCR3
RAET1E -> 122891457 [KLRK1]
122898126 [ULBP] group (122898126 [ULBP], 122898230 [ULBP], 122898897 [ULBP], 122901067 [ULBP], 122905414 [ULBP]) -> 122891457 [KLRK1]
CD48 -> CD244
CD244 -> SH2D1B; SH2D1A; LAT
SH2D1A -> FYN
FYN -> CD244 (phosphorylation)
PPP3CA group (PPP3CA, PPP3CC, PPP3CB, PPP3R2) -> NFATC2/NFATC1 (dephosphorylation)
NFATC2/NFATC1 ..> TNF; CSF2
IFNG group (IFNG, IFNB1, 122916735 [IFNA], 122916921 [IFNA], 122916922 [IFNA], 122916923 [IFNA], 122916924 [IFNA], 122916925 [IFNA], 122916926 [IFNA], 122916927 [IFNA], 122916929 [IFNA], 122916930 [IFNA], 122916931 [IFNA], 122916932 [IFNA], 122916933 [IFNA], 122916934 [IFNA], 122916935 [IFNA], 122916936 [IFNA], 122916937 [IFNA], 122917563 [IFNA], 122917564 [IFNA]) -> IFNAR1 group
FASLG -> FAS
122893137 [GZMB]/122894512 [GZMB] -> CASP3; BID/122889094 [BID]

## Genes
122889094: BH3 interacting domain death agonist [K04726]
PPP3CA (122889339): serine/threonine-protein phosphatase 2B catalytic subunit alpha isoform isoform X1 [K04348; EC 3.1.3.16]
PTK2B (122889648): protein-tyrosine kinase 2-beta isoform X1 [K05871; EC 2.7.10.2]
PPP3CC (122889778): serine/threonine-protein phosphatase 2B catalytic subunit gamma isoform isoform X1 [K04348; EC 3.1.3.16]
CASP3 (122889990): caspase-3 [K02187; EC 3.4.22.56]
KLRD1 (122890898): natural killer cells antigen CD94 [K06516]
122890900: killer cell lectin-like receptor subfamily C1 [K06541]
122890901: killer cell lectin-like receptor subfamily C1 [K06541]
122890902: killer cell lectin-like receptor subfamily C1 [K06541]
122891140: killer cell lectin-like receptor subfamily C1 [K06541]
IFNG (122891375): interferon gamma [K04687]
122891446: killer cell lectin-like receptor subfamily C1 [K06541]
122891457: killer cell lectin-like receptor subfamily K member 1 [K06728]
BID (122891540): BH3-interacting domain death agonist [K04726]
RAC2 (122891553): ras-related C3 botulinum toxin substrate 2 isoform X1 [K07860]
122891588: killer cell lectin-like receptor subfamily C1 [K06541]
PTPN6 (122891921): tyrosine-protein phosphatase non-receptor type 6 isoform X1 [K05697; EC 3.1.3.48]
122891987: killer cell lectin-like receptor subfamily C1 [K06541]
122892109: killer cell lectin-like receptor subfamily C1 [K06541]
KRAS (122892446): GTPase KRas isoform X1 [K07827]
MAP2K1 (122892965): dual specificity mitogen-activated protein kinase kinase 1 [K04368; EC 2.7.12.2]
LCP2 (122892978): lymphocyte cytosolic protein 2 [K07361]
122893137: granzyme B-like [K01353; EC 3.4.21.79]
SHC4 (122893234): SHC-transforming protein 4 isoform X1 [K17449]
SOS2 (122894274): son of sevenless homolog 2 isoform X1 [K03099]
122894512: LOW QUALITY PROTEIN: mast cell protease 1A-like [K01353; EC 3.4.21.79]
MAPK3 (122895342): mitogen-activated protein kinase 3 [K04371; EC 2.7.11.24]
LAT (122895504): linker for activation of T-cells family member 1 [K07362]
PRKCB (122895627): protein kinase C beta type isoform X1 [K19662; EC 2.7.11.13]
122895632: integrin alpha-L-like isoform X1 [K05718]
122895665: integrin alpha-L-like isoform X1 [K05718]
RAC1 (122895963): ras-related C3 botulinum toxin substrate 1 isoform X1 [K04392]
LAT2 (122896188): linker for activation of T-cells family member 2 [K26356]
SH2D1A (122896803): SH2 domain-containing protein 1A [K07990]
ARAF (122897579): serine/threonine-protein kinase A-Raf isoform X1 [K08845; EC 2.7.11.1]
122898126: UL16 binding protein [K07986]
122898230: UL16 binding protein [K07986]
LCK (122898640): tyrosine-protein kinase Lck [K05856; EC 2.7.10.2]
122898897: UL16 binding protein [K07986]
PRF1 (122898912): perforin-1 [K07818]
122899136: LOW QUALITY PROTEIN: GTPase NRas-like [K07828]
PIK3CD (122899425): phosphatidylinositol 4,5-bisphosphate 3-kinase catalytic subunit delta isoform isoform X1 [K00922; EC 2.7.1.153]
RAET1E (122899821): LOW QUALITY PROTEIN: retinoic acid early transcript 1E [K07987]
PIK3R3 (122899916): phosphatidylinositol 3-kinase regulatory subunit gamma [K02649]
TNF (122899945): tumor necrosis factor isoform X1 [K03156]
VAV3 (122900262): guanine nucleotide exchange factor VAV3 [K05730]
NRAS (122900359): GTPase NRas [K07828]
FAS (122900656): tumor necrosis factor receptor superfamily member 6 [K04390]
PPP3CB (122900795): serine/threonine-protein phosphatase 2B catalytic subunit beta isoform isoform X1 [K04348; EC 3.1.3.16]
NCR2 (122900952): natural cytotoxicity triggering receptor 2 [K06742]
122901067: UL16 binding protein [K07986]
CSF2 (122901675): granulocyte-macrophage colony-stimulating factor [K05427]
NFATC1 (122902796): nuclear factor of activated T-cells, cytoplasmic 1 isoform X1 [K04446]
MAPK1 (122903200): mitogen-activated protein kinase 1 [K04371; EC 2.7.11.24]
PTPN11 (122903412): tyrosine-protein phosphatase non-receptor type 11 isoform X1 [K07293; EC 3.1.3.48]
FYN (122903454): tyrosine-protein kinase Fyn isoform X1 [K05703; EC 2.7.10.2]
BRAF (122905138): serine/threonine-protein kinase B-raf isoform X1 [K04365; EC 2.7.11.1]
122905414: UL16 binding protein [K07986]
RAC3 (122905874): ras-related C3 botulinum toxin substrate 3 isoform X1 [K07861]
GRB2 (122905991): growth factor receptor-bound protein 2 [K04364]
PRKCA (122906063): protein kinase C alpha type [K02677; EC 2.7.11.13]
ICAM2 (122906081): intercellular adhesion molecule 2 [K06523]
IFNGR1 (122906241): interferon gamma receptor 1 [K05132]
NCR3 (122906355): natural cytotoxicity triggering receptor 3 [K06743]
ITGB2 (122908229): integrin beta-2 [K06464]
IFNGR2 (122908329): interferon gamma receptor 2 isoform X1 [K05133]
IFNAR1 (122908330): interferon alpha/beta receptor 1 [K05130]
IFNAR2 (122908332): interferon alpha/beta receptor 2 isoform X1 [K05131]
TNFSF10 (122908700): tumor necrosis factor ligand superfamily member 10 [K04721]
PIK3CA (122908712): phosphatidylinositol 4,5-bisphosphate 3-kinase catalytic subunit alpha isoform [K00922; EC 2.7.1.153]
PIK3CB (122908899): phosphatidylinositol 4,5-bisphosphate 3-kinase catalytic subunit beta isoform [K00922; EC 2.7.1.153]
RAF1 (122909192): RAF proto-oncogene serine/threonine-protein kinase isoform X1 [K04366; EC 2.7.11.1]
PIK3R2 (122909588): phosphatidylinositol 3-kinase regulatory subunit beta [K02649]
ICAM1 (122909740): intercellular adhesion molecule 1 [K06490]
VAV1 (122909813): proto-oncogene vav [K05730]
MAP2K2 (122909871): dual specificity mitogen-activated protein kinase kinase 2 [K04369; EC 2.7.12.2]
SHC2 (122909991): SHC-transforming protein 2 isoform X1 [K17447]
PLCG2 (122911198): 1-phosphatidylinositol 4,5-bisphosphate phosphodiesterase gamma-2 isoform X1 [K05859; EC 3.1.4.11]
TYROBP (122911575): TYRO protein tyrosine kinase binding protein [K07992]
PRKCG (122911685): protein kinase C gamma type [K19663; EC 2.7.11.13]
122912199: natural cytotoxicity triggering receptor 1 [K06741]
PAK1 (122912557): serine/threonine-protein kinase PAK 1 [K04409; EC 2.7.11.1]
HRAS (122913220): GTPase HRas isoform X1 [K02833]
122913256: tumor necrosis factor receptor superfamily member 10A/B [K04722]
SOS1 (122915138): son of sevenless homolog 1 isoform X1 [K03099]
122915688: tyrosine-protein kinase ZAP-70 [K07360; EC 2.7.10.2]
NFATC2 (122915966): nuclear factor of activated T-cells, cytoplasmic 2 [K17332]
PLCG1 (122916074): 1-phosphatidylinositol 4,5-bisphosphate phosphodiesterase gamma-1 isoform X1 [K01116; EC 3.1.4.11]
122916735: interferon alpha [K05414]
122916921: interferon alpha [K05414]
122916922: interferon alpha [K05414]
122916923: interferon alpha [K05414]
122916924: interferon alpha [K05414]
122916925: interferon alpha [K05414]
122916926: interferon alpha [K05414]
122916927: interferon alpha [K05414]
122916929: interferon alpha [K05414]
122916930: interferon alpha [K05414]
122916931: interferon alpha [K05414]
122916932: interferon alpha [K05414]
122916933: interferon alpha [K05414]
122916934: interferon alpha [K05414]
122916935: interferon alpha [K05414]
122916936: interferon alpha [K05414]
122916937: interferon alpha [K05414]
IFNB1 (122916938): interferon beta [K05415]
VAV2 (122917100): guanine nucleotide exchange factor VAV2 isoform X1 [K05730]
PPP3R2 (122917394): calcineurin subunit B type 2 [K06268]
122917563: interferon alpha [K05414]
122917564: interferon alpha [K05414]
SHC3 (122917799): SHC-transforming protein 3 [K17448]
SYK (122917804): tyrosine-protein kinase SYK isoform X1 [K05855; EC 2.7.10.2]
CD247 (122917961): T-cell surface glycoprotein CD3 zeta chain [K06453]
FCER1G (122918079): high affinity immunoglobulin epsilon receptor subunit gamma [K07983]
122918083: low affinity immunoglobulin gamma Fc region receptor III-like [K06463]
122918084: low affinity immunoglobulin gamma Fc region receptor III-like [K06463]
SH2D1B (122918087): SH2 domain-containing protein 1B [K07989]
FASLG (122918121): tumor necrosis factor ligand superfamily member 6 [K04389]
CD48 (122918354): CD48 antigen [K06479]
CD244 (122918356): natural killer cell receptor 2B4 isoform X1 [K06582]
PIK3R1 (122918946): phosphatidylinositol 3-kinase regulatory subunit alpha isoform X1 [K02649]
SH3BP2 (122919099): SH3 domain-binding protein 2 isoform X1 [K07984]

## Compounds on the reference map, across all species
Calcium cation; Diacylglycerol; D-myo-Inositol 1,4,5-trisphosphate; Phosphatidylinositol-3,4,5-trisphosphate

This pathway is Natural killer cell mediated cytotoxicity - Neogale vison (American mink).
KEGG pathway nvs04650
Class: Organismal Systems > Immune system

Natural killer (NK) cells are lymphocytes of the innate immune system that are involved in early defenses against both allogeneic (nonself) cells and autologous cells undergoing various forms of stress, such as infection with viruses, bacteria, or parasites or malignant transformation. Although NK cells do not express classical antigen receptors of the immunoglobulin gene family, such as the antibodies produced by B cells or the T cell receptor expressed by T cells, they are equipped with various receptors whose engagement allows them to discriminate between target and nontarget cells. Activating receptors bind ligands on the target cell surface and trigger NK cell activation and target cell lysis. However Inhibitory receptors recognize MHC class I molecules (HLA) and inhibit killing by NK cells by overruling the actions of the activating receptors. This inhibitory signal is lost when the target cells do not express MHC class I and perhaps also in cells infected with virus, which might inhibit MHC class I exprssion or alter its conformation. The mechanism of NK cell killing is the same as that used by the cytotoxic T cells generated in an adaptive immune response; cytotoxic granules are released onto the surface of the bound target cell, and the effector proteins they contain penetrate the cell membrane and induce programmed cell death.

## Related pathways
MAPK signaling pathway; Calcium signaling pathway; Cytokine-cytokine receptor interaction; Apoptosis; JAK-STAT signaling pathway
